Organism: Methanofollis aquaemaris N2F9704, genome GCF_017357525.1 (Euryarchaeota); 10 of 46 orthologous groups of one pathway present.

- Cas3, CRISPR-Cas type I system-associated endonuclease/helicase Cas3 (COG1203): RJ40_RS11575 (WP_265581008.1, 728 aa)
- Cas2, CRISPR/Cas system-associated endoribonuclease Cas2 (COG1343): RJ40_RS11570 (WP_265581007.1, 96 aa), RJ40_RS11935 (WP_265581077.1, 90 aa)
- Cas4, CRISPR/Cas system-associated exonuclease Cas4, RecB family (COG1468): RJ40_RS05055 (WP_265582265.1, 275 aa), RJ40_RS05330 (WP_265582316.1, 221 aa), RJ40_RS11595 (WP_265581012.1, 228 aa), RJ40_RS11945 (WP_265581079.1, 185 aa)
- Cas1, CRISPR-Cas system-associated integrase Cas1 (COG1518): RJ40_RS11270 (WP_265580950.1, 312 aa), RJ40_RS11565 (WP_265581006.1, 343 aa), RJ40_RS11940 (WP_265581078.1, 346 aa)
- Cas7, CRISPR-Cas system type I effector complex subunit Cas7,  RAMP superfamily (COG3649): RJ40_RS11590 (WP_265581011.1, 283 aa)
- Cas6a, CRISPR/Cas system endoribonuclease Cas6, RAMP superfamily (COG5551): RJ40_RS11970 (WP_265581085.1, 286 aa)
- Cas10d, CRISPR-Cas system type I-D effector complex large subunit Cas10d/Csc3, contains HD superfamily nuclease domain (COG5930): RJ40_RS11965 (WP_265581084.1, 850 aa)
- Cas8c, CRISPR-Cas system type I-C effector complex large subunit Cas8c (COG5941): RJ40_RS11585 (WP_265581010.1, 639 aa)
- Csc1gr5, CRISPR-Cas system type I-D effector complex subunit Csc1, RAMP superfamily Cas5 group (COG5947): RJ40_RS11955 (WP_265581081.1, 247 aa)
- Csc2gr7, CRISPR-Cas system type I-D effector complex subunit Csc2, RAMP superfamily Cas7 group (COG5948): RJ40_RS11960 (WP_265581082.1, 348 aa)
Not found in this genome: Csm5 (COG1332), Cmr4 (COG1336), Csm3 (COG1337), Cas10 (COG1353), Cmr1 (COG1367), Csm2 (COG1421), Csx1 (COG1517), Csm4 (COG1567), Cas6 (COG1583), Cmr6 (COG1604), Cas5 (COG1688), Cmr3 (COG1769), Cas7 (COG1857), Cas3 (COG2254), Cmr5 (COG3337), Csa3 (COG3415), Cas9 (COG3513), Csm6 (COG4006), Cas4 (COG4343), Cas12a (COG5931), Cas3f (COG5932), Cas5f (COG5933), Cas6e (COG5934), Cas6f (COG5935), Cas7f (COG5936), Cas8a4 (COG5937), Cas8b1 (COG5938), Cas8b2 (COG5939), Cas8b3 (COG5940), Cas8e (COG5942), Cas8f (COG5943), Cas8g1 (COG5944), Csb1gr7 (COG5945), Csb5gr5 (COG5946), Cse2gr11 (COG5949), Csx10gr5 (COG5950)

Pathway or system: CRISPR-Cas system.
